Tyrosine metabolism - Halobacillus litoralis
KEGG pathway hli00350
Organism: Halobacillus litoralis (Prokaryotes > Bacteria > Bacilli > Halobacillus)
The steps and any description are KEGG's general ones. This genome's genes are matched to them by orthology.
Class: Metabolism > Amino acid metabolism

Homoprotocatechuate degradation, homoprotocatechuate => 2-oxohept-3-enedioate (module M00533, partly present)
(1) 3,4-Dihydroxyphenylacetate <=> 2-Hydroxy-5-carboxymethylmuconate semialdehyde. Reaction R03303. No gene is listed for this step.
(2) 2-Hydroxy-5-carboxymethylmuconate semialdehyde <=> 5-Carboxymethyl-2-hydroxymuconate. 2-Hydroxy-5-carboxymethylmuconate semialdehyde + NAD+ + H2O <=> 5-Carboxymethyl-2-hydroxymuconate + NADH + H+ (R04418, EC 1.2.1.60). Catalysed by 5-carboxymethyl-2-hydroxymuconic-semialdehyde dehydrogenase: hpaE (HLI_19755).
(3) 5-Carboxymethyl-2-hydroxymuconate <=> 5-Carboxy-2-oxohept-3-enedioate (R04379, EC 5.3.3.10). Catalysed by 5-carboxymethyl-2-hydroxymuconate isomerase: HLI_19740.
(4) 5-Carboxy-2-oxohept-3-enedioate => 2-Hydroxyhepta-2,4-dienedioate. 5-Carboxy-2-oxohept-3-enedioate <=> 2-Hydroxyhepta-2,4-dienedioate + CO2 (R04380, EC 4.1.1.68). Catalysed by 5-oxopent-3-ene-1,2,5-tricarboxylate decarboxylase / 2-hydroxyhepta-2,4-diene-1,7-dioate isomerase: HLI_19730, HLI_19735.
(5) 2-Hydroxyhepta-2,4-dienedioate <=> 2-Oxohept-3-enedioate. 2-Oxohept-3-enedioate <=> 2-Hydroxyhepta-2,4-dienedioate (R04134, EC 5.3.3.-). Catalysed by 5-oxopent-3-ene-1,2,5-tricarboxylate decarboxylase / 2-hydroxyhepta-2,4-diene-1,7-dioate isomerase: HLI_19730, HLI_19735.

Further reactions
- L-Tyrosine <=> 3-(4-Hydroxyphenyl)pyruvate. L-Tyrosine + 2-Oxoglutarate <=> 3-(4-Hydroxyphenyl)pyruvate + L-Glutamate (R00734, EC 2.6.1.1, 2.6.1.9). Catalysed by aspartate aminotransferase: HLI_00635; histidinol-phosphate aminotransferase: HLI_00500, HLI_19700.
- L-Tyrosine => 3-(4-Hydroxyphenyl)pyruvate. L-Tyrosine + H2O + Oxygen <=> 3-(4-Hydroxyphenyl)pyruvate + Ammonia + Hydrogen peroxide (R00729, EC 1.4.3.2). Catalysed by L-amino-acid oxidase: HLI_03585.
- 3,4-Dihydroxyphenylacetate => Homovanillate. S-Adenosyl-L-methionine + 3,4-Dihydroxyphenylacetate <=> S-Adenosyl-L-homocysteine + Homovanillate (R03304, EC 2.1.1.6). Catalysed by catechol O-methyltransferase: HLI_06920.
- Tyramine => 4-Hydroxyphenylacetaldehyde. Tyramine + H2O + Oxygen <=> 4-Hydroxyphenylacetaldehyde + Ammonia + Hydrogen peroxide (R02382, EC 1.4.3.4). Catalysed by monoamine oxidase: HLI_08570.
- 4-Hydroxyphenylacetate => 3,4-Dihydroxyphenylacetate. 4-Hydroxyphenylacetate + Oxygen + NADH + H+ <=> 3,4-Dihydroxyphenylacetate + NAD+ + H2O (R02698, EC 1.14.14.9). Catalysed by 4-hydroxyphenylacetate 3-monooxygenase: hpaB (HLI_17040), hpaB (HLI_19760).
- 4-Hydroxyphenylacetaldehyde => 4-Hydroxyphenylethanol. 4-Hydroxyphenylethanol + NAD+ <=> 4-Hydroxyphenylacetaldehyde + NADH + H+ (R04304, EC 1.1.1.90). Catalysed by aryl-alcohol dehydrogenase: HLI_15560.
- Succinate semialdehyde => Succinate. Succinate semialdehyde + NAD+ + H2O <=> Succinate + NADH + H+ (R00713, EC 1.2.1.16). Catalysed by succinate-semialdehyde dehydrogenase / glutarate-semialdehyde dehydrogenase: gabD (HLI_15725).
- Succinate semialdehyde => Succinate. Succinate semialdehyde + NADP+ + H2O <=> Succinate + NADPH + H+ (R00714, EC 1.2.1.16, 1.2.1.79). Catalysed by succinate-semialdehyde dehydrogenase / glutarate-semialdehyde dehydrogenase: gabD.
- Dopamine => 3,4-Dihydroxyphenylacetaldehyde. Dopamine + H2O + Oxygen <=> 3,4-Dihydroxyphenylacetaldehyde + Ammonia + Hydrogen peroxide (R04300, EC 1.4.3.4). Catalysed by monoamine oxidase: HLI_08570.
- Dopamine => 3-Methoxytyramine. S-Adenosyl-L-methionine + Dopamine <=> S-Adenosyl-L-homocysteine + 3-Methoxytyramine (R04301, EC 2.1.1.6). Catalysed by catechol O-methyltransferase: HLI_06920.
- 3-Methoxytyramine => 3-Methoxy-4-hydroxyphenylacetaldehyde. 3-Methoxytyramine + H2O + Oxygen <=> 3-Methoxy-4-hydroxyphenylacetaldehyde + Hydrogen peroxide + Ammonia (R04890, EC 1.4.3.4). Catalysed by monoamine oxidase: HLI_08570.
- L-Noradrenaline => 3,4-Dihydroxymandelaldehyde. L-Noradrenaline + H2O + Oxygen <=> 3,4-Dihydroxymandelaldehyde + Ammonia + Hydrogen peroxide (R02532, EC 1.4.3.4). Catalysed by monoamine oxidase: HLI_08570.
- 3,4-Dihydroxymandelate <=> 3-Methoxy-4-hydroxymandelate. S-Adenosyl-L-methionine + 3,4-Dihydroxymandelate <=> S-Adenosyl-L-homocysteine + 3-Methoxy-4-hydroxymandelate (R04887, EC 2.1.1.6). Catalysed by catechol O-methyltransferase: HLI_06920.
- L-Noradrenaline => L-Normetanephrine. S-Adenosyl-L-methionine + L-Noradrenaline <=> S-Adenosyl-L-homocysteine + L-Normetanephrine (R02534, EC 2.1.1.6). Catalysed by catechol O-methyltransferase: HLI_06920.
- L-Normetanephrine => 3-Methoxy-4-hydroxyphenylglycolaldehyde. L-Normetanephrine + H2O + Oxygen <=> 3-Methoxy-4-hydroxyphenylglycolaldehyde + Ammonia + Hydrogen peroxide (R04893, EC 1.4.3.4). Catalysed by monoamine oxidase: HLI_08570.
- L-Adrenaline => 3,4-Dihydroxymandelaldehyde. L-Adrenaline + H2O + Oxygen <=> 3,4-Dihydroxymandelaldehyde + Methylamine + Hydrogen peroxide (R02919, EC 1.4.3.4). Catalysed by monoamine oxidase: HLI_08570.
- L-Adrenaline => L-Metanephrine. S-Adenosyl-L-methionine + L-Adrenaline <=> S-Adenosyl-L-homocysteine + L-Metanephrine (R02920, EC 2.1.1.6). Catalysed by catechol O-methyltransferase: HLI_06920.
- L-Metanephrine => 3-Methoxy-4-hydroxyphenylglycolaldehyde. L-Metanephrine + H2O + Oxygen <=> 3-Methoxy-4-hydroxyphenylglycolaldehyde + Hydrogen peroxide + Methylamine (R04894, EC 1.4.3.4). Catalysed by monoamine oxidase: HLI_08570.
- 3-Hydroxyphenylacetate => 3,4-Dihydroxyphenylacetate. 3-Hydroxyphenylacetate + Oxygen + NADH + H+ <=> 3,4-Dihydroxyphenylacetate + NAD+ + H2O (R03299, EC 1.14.14.9). Catalysed by 4-hydroxyphenylacetate 3-monooxygenase: hpaB.
- 3,4-Dihydroxyphenylethyleneglycol <=> 3,4-Dihydroxymandelaldehyde. 3,4-Dihydroxyphenylethyleneglycol + NAD+ <=> 3,4-Dihydroxymandelaldehyde + NADH + H+ (R04880, EC 1.1.1.1). Catalysed by S-(hydroxymethyl)glutathione dehydrogenase / alcohol dehydrogenase: HLI_04010, HLI_07325.
- 3,4-Dihydroxyphenylethyleneglycol => 3-Methoxy-4-hydroxyphenylethyleneglycol. S-Adenosyl-L-methionine + 3,4-Dihydroxyphenylethyleneglycol <=> S-Adenosyl-L-homocysteine + 3-Methoxy-4-hydroxyphenylethyleneglycol (R04881, EC 2.1.1.6). Catalysed by catechol O-methyltransferase: HLI_06920.
